RNA biosynthesis > RNA polymerase II-dependent transcription > transcription co-activation > SAGA complex > HAT histone acetyltransferase module > component ADA2
Gossypium hirsutum, MapMan bin assignment (PLAZA 5.0)

Identifier: 15.3.4.3.1.2
Parent bin: RNA biosynthesis > RNA polymerase II-dependent transcription > transcription co-activation > SAGA complex > HAT histone acetyltransferase module

Genes assigned to this bin (4):
- Gohir.A05G307600
- Gohir.A09G067900
- Gohir.D05G307900
- Gohir.D09G067900
